A KEGG organism pathway
Organism: Paenibacillus barcinonensis (Prokaryotes > Bacteria > Bacilli > Paenibacillus)
Projected from a reference pathway through KEGG orthologs, so not all of it need apply to this organism.

[Interactions and regulation (reference wiring, genes placed by orthology)]
HUB98_28080 [cheA]/HUB98_03025 [cheA]/HUB98_04360 [cheA] activates HUB98_01590 [cheY]/HUB98_28030 [cheY] and cheB by phosphorylation.
cheB activates and inhibits HUB98_18655 [mcp] group (HUB98_18655 [mcp], HUB98_18945 [mcp], HUB98_18955 [mcp], HUB98_19735 [mcp], HUB98_21730 [mcp], HUB98_22250 [mcp], HUB98_22570 [mcp], HUB98_22660 [mcp], HUB98_23100 [mcp], HUB98_23940 [mcp], HUB98_24510 [mcp], HUB98_27580 [mcp], HUB98_04370 [mcp], HUB98_07640 [mcp], HUB98_09540 [mcp], HUB98_09660 [mcp], HUB98_09665 [mcp], HUB98_09870 [mcp], HUB98_10500 [mcp], HUB98_11075 [mcp], HUB98_14995 [mcp], HUB98_15155 [mcp]) by demethylation.
HUB98_18655 [mcp] group activates the complex of HUB98_20125 [cheW]/HUB98_28085 [cheW]/HUB98_04365 [cheW] + HUB98_28080 [cheA]/HUB98_03025 [cheA]/HUB98_04360 [cheA].
HUB98_01590 [cheY]/HUB98_28030 [cheY] acts indirectly on the complex of fliY + fliM + fliG.
HUB98_01590 [cheY]/HUB98_28030 [cheY] dissociates from HUB98_01595 [cheC]/HUB98_28090 [cheC].
HUB98_01595 [cheC]/HUB98_28090 [cheC] binds HUB98_28095 [cheD].
HUB98_28095 [cheD] activates HUB98_18655 [mcp] group.
The complex of fliY + fliM + fliG acts indirectly on the complex of motA/HUB98_13955 [motA] + motB/HUB98_13960 [motB].
HUB98_04975 [cheR]/HUB98_12650 [cheR] activates and inhibits HUB98_18655 [mcp] group by methylation.
HUB98_11580 [cheX] inhibits HUB98_01590 [cheY]/HUB98_28030 [cheY] by dephosphorylation.
fliY inhibits HUB98_01590 [cheY]/HUB98_28030 [cheY] by dephosphorylation.
D-Ribose activates rbsB group (rbsB, HUB98_22275 [rbsB], HUB98_28800 [rbsB], HUB98_10165 [rbsB]).
D-Galactose activates mglB.

[Genes]
HUB98_18655: methyl-accepting chemotaxis protein [K03406]
HUB98_18945: methyl-accepting chemotaxis protein [K03406]
HUB98_18955: methyl-accepting chemotaxis protein [K03406]
HUB98_19735: methyl-accepting chemotaxis protein [K03406]
HUB98_21730: HAMP domain-containing protein [K03406]
HUB98_22250: methyl-accepting chemotaxis protein [K03406]
HUB98_22570: methyl-accepting chemotaxis protein [K03406]
HUB98_22660: methyl-accepting chemotaxis protein [K03406]
HUB98_23100: methyl-accepting chemotaxis protein [K03406]
HUB98_23940: HAMP domain-containing protein [K03406]
HUB98_24510: hypothetical protein [K03406]
HUB98_27580: methyl-accepting chemotaxis protein [K03406]
HUB98_04370: methyl-accepting chemotaxis protein [K03406]
HUB98_07640: methyl-accepting chemotaxis protein [K03406]
HUB98_09540: methyl-accepting chemotaxis protein [K03406]
HUB98_09660: hypothetical protein [K03406]
HUB98_09665: methyl-accepting chemotaxis protein [K03406]
HUB98_09870: methyl-accepting chemotaxis protein [K03406]
HUB98_10500: methyl-accepting chemotaxis protein [K03406]
HUB98_11075: methyl-accepting chemotaxis protein [K03406]
HUB98_14995: HAMP domain-containing protein [K03406]
HUB98_15155: methyl-accepting chemotaxis protein [K03406]
HUB98_22275: substrate-binding domain-containing protein [K10439]
rbsB (HUB98_01325): ribose ABC transporter substrate-binding protein RbsB [K10439]
HUB98_28800: substrate-binding domain-containing protein [K10439]
HUB98_10165: substrate-binding domain-containing protein [K10439]
mglB (HUB98_22280): galactose/glucose ABC transporter substrate-binding protein MglB [K10540]
HUB98_28080: chemotaxis protein CheA [K03407; EC 2.7.13.3]
HUB98_03025: CHASE3 domain-containing protein [K03407; EC 2.7.13.3]
HUB98_04360: chemotaxis protein CheA [K03407; EC 2.7.13.3]
HUB98_20125: chemotaxis protein CheW [K03408]
HUB98_28085: purine-binding chemotaxis protein CheW [K03408]
HUB98_04365: chemotaxis protein CheW [K03408]
HUB98_01590: response regulator [K03413]
HUB98_28030: response regulator [K03413]
HUB98_01595: chemotaxis protein CheC [K03410]
HUB98_28090: chemotaxis protein CheC [K03410]
HUB98_11580: chemotaxis protein CheX [K03409]
cheB (HUB98_28075): chemotaxis-specific protein-glutamate methyltransferase CheB [K03412; EC 3.1.1.61, 3.5.1.44]
HUB98_28095: chemotaxis protein CheD [K03411; EC 3.5.1.44]
HUB98_04975: protein-glutamate O-methyltransferase CheR [K00575; EC 2.1.1.80]
HUB98_12650: protein-glutamate O-methyltransferase CheR [K00575; EC 2.1.1.80]
fliG (HUB98_27965): flagellar motor switch protein FliG [K02410]
fliM (HUB98_28020): flagellar motor switch protein FliM [K02416]
fliY (HUB98_28025): flagellar motor switch phosphatase FliY [K02417]
HUB98_13955: flagellar motor protein [K02556]
motA (HUB98_17570): flagellar motor stator protein MotA [K02556]
HUB98_13960: OmpA family protein [K02557]
motB (HUB98_17565): flagellar motor protein MotB [K02557]

The pathway described above: Bacterial chemotaxis - Paenibacillus barcinonensis
KEGG pathway pbac02030
Class: Cellular Processes > Cell motility
